One subsystem of Gut microbiome atlas model msp_1116, a genome-scale metabolic model of unclassified Sutterella (metagenomic species pangenome msp_1116): 140 reactions.
The model file names no subsystems; reactions are grouped by the subsystem or pathway that their identifiers have in BiGG, VMH, KEGG or MetaCyc, so a group may be only a fragment of its pathway.

1. t_Cl
   Cl- [boundary] <=> Cl- [cytosol]

2. t_Sulfate
   Sulfate [boundary] <=> Sulfate [cytosol]

3. t_Cu2+
   Cu2+ [boundary] <=> Cu2+ [cytosol]

4. t_Mg
   Mg [boundary] <=> Mg [cytosol]

5. t_Ca2+
   Ca2+ [boundary] <=> Ca2+ [cytosol]

6. t_NH3
   NH3 [boundary] <=> NH3 [cytosol]

7. t_H2O
   H2O [boundary] <=> H2O [cytosol]

8. t_Biomass
   Biomass [boundary] <=> Biomass [cytosol]

9. t_D-Lactate
   D-Lactate [boundary] <=> D-Lactate [cytosol]

10. t_Ethanol
   Ethanol [boundary] <=> Ethanol [cytosol]

11. t_Formate
   Formate [boundary] <=> Formate [cytosol]

12. t_H2
   H2 [boundary] <=> H2 [cytosol]

13. t_Nitrite
   Nitrite [boundary] <=> Nitrite [cytosol]

14. t_Phosphate
   Phosphate [boundary] <=> Phosphate [cytosol]

15. t_Propionate
   Propionate [boundary] <=> Propionate [cytosol]

16. t_O2
   O2 [boundary] <=> O2 [cytosol]

17. t_D-Glucose
   D-Glucose [boundary] <=> D-Glucose [cytosol]

18. t_CO2
   CO2 [boundary] <=> CO2 [cytosol]

19. t_Acetate
   Acetate [boundary] <=> Acetate [cytosol]

20. t_Succinate
   Succinate [boundary] <=> Succinate [cytosol]

21. t_H2S
   H2S [boundary] <=> H2S [cytosol]

22. t_Fe2
   Fe2+ [boundary] <=> Fe2+ [cytosol]

23. t_fe3
   fe3 [boundary] <=> fe3 [cytosol]

24. t_Acetaldehyde
   Acetaldehyde [boundary] <=> Acetaldehyde [cytosol]

25. t_Adenosine
   Adenosine [boundary] <=> Adenosine [cytosol]

26. t_AMP
   AMP [boundary] <=> AMP [cytosol]

27. t_Amylotriose
   Amylotriose [boundary] <=> Amylotriose [cytosol]

28. t_BIOT
   BIOT [boundary] <=> BIOT [cytosol]

29. t_Choline
   Choline [boundary] <=> Choline [cytosol]

30. t_Cytidine
   Cytidine [boundary] <=> Cytidine [cytosol]

31. t_Cytosine
   Cytosine [boundary] <=> Cytosine [cytosol]

32. t_DAlanine
   D-Alanine [boundary] <=> D-Alanine [cytosol]

33. t_Deoxyadenosine
   Deoxyadenosine [boundary] <=> Deoxyadenosine [cytosol]

34. t_Deoxyguanosine
   Deoxyguanosine [boundary] <=> Deoxyguanosine [cytosol]

35. t_Deoxyinosine
   Deoxyinosine [boundary] <=> Deoxyinosine [cytosol]

36. t_Deoxyuridine
   Deoxyuridine [boundary] <=> Deoxyuridine [cytosol]

37. t_DRibose
   D-Ribose [boundary] <=> D-Ribose [cytosol]

38. t_Glycerol
   Glycerol [boundary] <=> Glycerol [cytosol]

39. t_GSH
   GSH [boundary] <=> GSH [cytosol]

40. t_Guanine
   Guanine [boundary] <=> Guanine [cytosol]

41. t_H2S2O3
   H2S2O3 [boundary] <=> H2S2O3 [cytosol]

42. t_Heme
   Heme [boundary] <=> Heme [cytosol]

43. t_Homocysteine
   Homocysteine [boundary] <=> Homocysteine [cytosol]

44. t_HYXN
   HYXN [boundary] <=> HYXN [cytosol]

45. t_Inosine
   Inosine [boundary] <=> Inosine [cytosol]

46. t_LACT
   LACT [boundary] <=> LACT [cytosol]

47. t_LAlanine
   L-Alanine [boundary] <=> L-Alanine [cytosol]

48. t_LArabinose
   L-Arabinose [boundary] <=> L-Arabinose [cytosol]

49. t_LArginine
   L-Arginine [boundary] <=> L-Arginine [cytosol]

50. t_LAsparagine
   L-Asparagine [boundary] <=> L-Asparagine [cytosol]

51. t_LAspartate
   L-Aspartate [boundary] <=> L-Aspartate [cytosol]

52. t_LCysteine
   L-Cysteine [boundary] <=> L-Cysteine [cytosol]

53. t_LGlutamate
   L-Glutamate [boundary] <=> L-Glutamate [cytosol]

54. t_LGlutamine
   L-Glutamine [boundary] <=> L-Glutamine [cytosol]

55. t_LHistidine
   L-Histidine [boundary] <=> L-Histidine [cytosol]

56. t_LInositol
   L-Inositol [boundary] <=> L-Inositol [cytosol]

57. t_LIsoleucine
   L-Isoleucine [boundary] <=> L-Isoleucine [cytosol]

58. t_LLeucine
   L-Leucine [boundary] <=> L-Leucine [cytosol]

59. t_LLysine
   L-Lysine [boundary] <=> L-Lysine [cytosol]

60. t_LMethionine
   L-Methionine [boundary] <=> L-Methionine [cytosol]

61. t_LPhenylalanine
   L-Phenylalanine [boundary] <=> L-Phenylalanine [cytosol]

62. t_LThreonine
   L-Threonine [boundary] <=> L-Threonine [cytosol]

63. t_LTryptophan
   L-Tryptophan [boundary] <=> L-Tryptophan [cytosol]

64. t_LTyrosine
   L-Tyrosine [boundary] <=> L-Tyrosine [cytosol]

65. t_LValine
   L-Valine [boundary] <=> L-Valine [cytosol]

66. t_Maltose
   Maltose [boundary] <=> Maltose [cytosol]

67. t_Niacin
   Niacin [boundary] <=> Niacin [cytosol]

68. t_Ornithine
   Ornithine [boundary] <=> Ornithine [cytosol]

69. t_PPi
   PPi [boundary] <=> PPi [cytosol]

70. t_Pyridoxol
   Pyridoxol [boundary] <=> Pyridoxol [cytosol]

71. t_XAN
   XAN [boundary] <=> XAN [cytosol]

72. t_5Deoxyadenosine
   5'-Deoxyadenosine [boundary] <=> 5'-Deoxyadenosine [cytosol]

73. t_Acetoacetate
   Acetoacetate [boundary] <=> Acetoacetate [cytosol]

74. t_Calomide
   Calomide [boundary] <=> Calomide [cytosol]

75. t_Carnosine
   Carnosine [boundary] <=> Carnosine [cytosol]

76. t_CysGly
   Cys-Gly [boundary] <=> Cys-Gly [cytosol]

77. t_Glycine
   Glycine [boundary] <=> Glycine [cytosol]

78. t_Glycolaldehyde
   Glycolaldehyde [boundary] <=> Glycolaldehyde [cytosol]

79. t_LProline
   L-Proline [boundary] <=> L-Proline [cytosol]

80. t_Maltohexaose
   Maltohexaose [boundary] <=> Maltohexaose [cytosol]

81. t_Methanol
   Methanol [boundary] <=> Methanol [cytosol]

82. t_NAcetylDglucosamine
   N-Acetyl-D-glucosamine [boundary] <=> N-Acetyl-D-glucosamine [cytosol]

83. t_PM
   PM [boundary] <=> PM [cytosol]

84. t_Putrescine
   Putrescine [boundary] <=> Putrescine [cytosol]

85. t_Pyridoxal
   Pyridoxal [boundary] <=> Pyridoxal [cytosol]

86. t_Riboflavin
   Riboflavin [boundary] <=> Riboflavin [cytosol]

87. t_Spermidine
   Spermidine [boundary] <=> Spermidine [cytosol]

88. t_Thiamin
   Thiamin [boundary] <=> Thiamin [cytosol]

89. t_Uracil
   Uracil [boundary] <=> Uracil [cytosol]

90. t_Uridine
   Uridine [boundary] <=> Uridine [cytosol]

91. t_Mn2+
   Mn2+ [boundary] <=> Mn2+ [cytosol]

92. t_Formaldehyde
   Formaldehyde [boundary] <=> Formaldehyde [cytosol]

93. t_Fumarate
   Fumarate [boundary] <=> Fumarate [cytosol]

94. t_Adenine
   Adenine [boundary] <=> Adenine [cytosol]

95. t_Nicotinamide
   Nicotinamide [boundary] <=> Nicotinamide [cytosol]

96. t_4-Hydroxybenzoate
   4-Hydroxybenzoate [boundary] <=> 4-Hydroxybenzoate [cytosol]

97. t_Co2+
   Co2+ [boundary] <=> Co2+ [cytosol]

98. t_D-Glutamate
   D-Glutamate [boundary] <=> D-Glutamate [cytosol]

99. t_Chorismate
   Chorismate [boundary] <=> Chorismate [cytosol]

100. t_Folate
   Folate [boundary] <=> Folate [cytosol]

101. t_N-Acetyl-D-mannosamine
   N-Acetyl-D-mannosamine [boundary] <=> N-Acetyl-D-mannosamine [cytosol]

102. t_Siroheme
   Siroheme [boundary] <=> Siroheme [cytosol]

103. t_Pimelate
   Pimelate [boundary] <=> Pimelate [cytosol]

104. t_Menaquinone 7
   Menaquinone 7 [boundary] <=> Menaquinone 7 [cytosol]

105. NADH dehydrogenase (menaquinone-7 & 4 protons), EC 1.6.5.3
   NADH [cytosol] + 5 H+ [cytosol] + Menaquinone 7 [cytosol] => NAD [cytosol] + mql7 [cytosol] + 4 H+ [extracellularC]

106. NADH dehydrogenase (Menaquinone 7 & 2 protons)
   NADH [cytosol] + 3 H+ [cytosol] + Menaquinone 7 [cytosol] => NAD [cytosol] + mql7 [cytosol] + 2 H+ [extracellularC]

107. t_2-Demethylmenaquinone 8
   2-Demethylmenaquinone 8 [boundary] <=> 2-Demethylmenaquinone 8 [cytosol]

108. NADH dehydrogenase (demethylmenaquinone-8 & 3 protons) (periplasm), EC 1.6.5.3
   NADH [cytosol] + 2-Demethylmenaquinone 8 [cytosol] + H+ [extracellularC] => NAD [cytosol] + 2-Demethylmenaquinol 8 [cytosol]

109. NADH dehydrogenase (demethylmenaquinone-8 & 2.8 protons), EC 1.6.5.3
   NADH [cytosol] + 3.8 H+ [cytosol] + 2-Demethylmenaquinone 8 [cytosol] => NAD [cytosol] + 2-Demethylmenaquinol 8 [cytosol] + 2.8 H+ [extracellularC]

110. t_Menaquinone 8
   Menaquinone 8 [boundary] <=> Menaquinone 8 [cytosol]

111. NADH dehydrogenase (menaquinone-8 & 3 protons) (periplasm), EC 1.6.5.3
   NADH [cytosol] + 4 H+ [cytosol] + Menaquinone 8 [cytosol] => NAD [cytosol] + Menaquinol 8 [cytosol] + 3 H+ [extracellularC]

112. NADH dehydrogenase (menaquinone-8 & 2 protons), EC 1.6.5.3
   NADH [cytosol] + 3 H+ [cytosol] + Menaquinone 8 [cytosol] => NAD [cytosol] + Menaquinol 8 [cytosol] + 2 H+ [extracellularC]

113. t_Ubiquinone-8
   Ubiquinone-8 [boundary] <=> Ubiquinone-8 [cytosol]

114. t_2-Oxobutyrate
   2-Oxobutyrate [boundary] <=> 2-Oxobutyrate [cytosol]

115. t_ABEE
   ABEE [boundary] <=> ABEE [cytosol]

116. t_Neu5Ac
   Neu5Ac [boundary] <=> Neu5Ac [cytosol]

117. t_Glycerol-3-phosphate
   Glycerol-3-phosphate [boundary] <=> Glycerol-3-phosphate [cytosol]

118. t_H+
   H+ [boundary] <=> H+ [cytosol]

119. t_indol
   indol [boundary] <=> indol [cytosol]

120. t_Nicotinamide ribonucleotide
   Nicotinamide ribonucleotide [boundary] <=> Nicotinamide ribonucleotide [cytosol]

121. t_PAN
   PAN [boundary] <=> PAN [cytosol]

122. t_Pyridoxal phosphate
   Pyridoxal phosphate [boundary] <=> Pyridoxal phosphate [cytosol]

123. t_Zn2+
   Zn2+ [boundary] <=> Zn2+ [cytosol]

124. t_1,2-Diacyl-sn-glycerol dioctadecanoyl
   1,2-Diacyl-sn-glycerol dioctadecanoyl [boundary] <=> 1,2-Diacyl-sn-glycerol dioctadecanoyl [cytosol]

125. t_meso-2,6-Diaminopimelate
   meso-2,6-Diaminopimelate [boundary] <=> meso-2,6-Diaminopimelate [cytosol]

126. t_L-Serine
   L-Serine [boundary] <=> L-Serine [cytosol]

127. t_beta D-Galactose
   beta D-Galactose [boundary] <=> beta D-Galactose [cytosol]

128. t_L-Fucose
   L-Fucose [boundary] <=> L-Fucose [cytosol]

129. t_Arabinan
   Arabinan [boundary] <=> Arabinan [cytosol]

130. t_Starch
   Starch [boundary] <=> Starch [cytosol]

131. t_octanoate
   octanoate [boundary] <=> octanoate [cytosol]

132. t_Amylose
   Amylose [boundary] <=> Amylose [cytosol]

133. t_Isovaleric_acid
   Isovaleric acid [boundary] <=> Isovaleric acid [cytosol]

134. t_H2O2
   H2O2 [boundary] <=> H2O2 [cytosol]

135. NADH dehydrogenase (ubiquinone-8 & 3 protons) (periplasm), EC 1.6.5.3
   NADH [cytosol] + 4 H+ [cytosol] + Ubiquinone-8 [cytosol] => NAD [cytosol] + Ubiquinol-8 [cytosol] + 3 H+ [extracellularC]

136. NADH:ubiquinone oxidoreductase, EC 1.6.5.3, 1.6.99.3
   QH2 [cytosol] => Q [cytosol] + 2 H+ [extracellularC]

137. NADH dehydrogenase (ubiquinone-8 & 4 protons), EC 1.6.5.3
   NADH [cytosol] + 5 H+ [cytosol] + Ubiquinone-8 [cytosol] => NAD [cytosol] + Ubiquinol-8 [cytosol] + 4 H+ [extracellularC]

138. NADH dehydrogenase (methylmenaquinone-7 & 4 protons), EC 1.6.5.3
   NADH [cytosol] + 5 H+ [cytosol] + methylmenaquinone 7 [cytosol] => NAD [cytosol] + methymenaquinol 7 [cytosol] + 4 H+ [extracellularC]

139. NADH dehydrogenase (ubiquinone-8 & 3.5 protons), EC 1.6.5.3
   NADH [cytosol] + 4.5 H+ [cytosol] + Ubiquinone-8 [cytosol] => NAD [cytosol] + Ubiquinol-8 [cytosol] + 3.5 H+ [extracellularC]

140. t_Sulfite
   Sulfite [boundary] <=> Sulfite [cytosol]

Subsystem: Transport